Glycerophospholipid metabolism in Leptospira bandrabouensis

Class: Membrane lipid metabolism. Proteins placed by automatic annotation (unreviewed entries).

Member: glycerol-3-phosphate dehydrogenase [NAD(P)(+)] (EC 1.1.1.94); glycerol-3-phosphate dehydrogenase (NAD(+)) (EC 1.1.1.8). Genes: gpsA (EHR08_02670, A0A6H3NYF5)
  sn-glycerol 3-phosphate + NAD(+) = dihydroxyacetone phosphate + NADH + H(+) [RHEA:11092]
  sn-glycerol 3-phosphate + NADP(+) = dihydroxyacetone phosphate + NADPH + H(+) [RHEA:11096]
